Galactose metabolism in Streptomyces canus DSM 40275
Subsystem of EMBL GEMs Streptomyces canus DSM 40275, a genome-scale metabolic model of Streptomyces canus DSM 40275. It holds 4 reactions and 3 genes.
The model file names no subsystems; reactions are grouped by the subsystem or pathway that their identifiers have in BiGG, VMH, KEGG or MetaCyc, so a group may be only a fragment of its pathway.

reaction | equation | compartment | EC | gene rule | PMID
GALT: Galactose 1 phosphate uridylyltransferase | Alpha-D-Galactose 1-phosphate + H+ + UTP ⇌ Diphosphate + UDPgalactose | cytosol | 2.7.7.64 | WP_062044146.1 | -
RAFGH: Raffinose galactohydrolase | H2O + Raffinose → D-Galactose + Sucrose | cytosol | 3.2.1.22 | WP_062048109.1 | -
GLCAASE3: Beta-glucuronidase (tryptophanyl) | H2O + Tryptophanyl-beta-D-glucuronide → D-Glucuronate + H+ + L-Tryptophan | cytosol | - | WP_062042898.1 | -
GLCURT: Glucuronosyltransferase (tryptophanyl) | L-Tryptophan + UDP-D-glucuronate ⇌ UDP + Tryptophanyl-beta-D-glucuronide | cytosol | - | - | -